# Arginine biosynthesis - Saccharomyces paradoxus
KEGG pathway spao00220
Organism: Saccharomyces paradoxus (Eukaryotes > Fungi > Ascomycetes > Saccharomycetes)
Projected from a reference pathway through KEGG orthologs, so not all of it need apply to this organism.
Class: Metabolism > Amino acid metabolism

## Ornithine biosynthesis, glutamate => ornithine (module M00028, complete in this genome)
1. L-Glutamate => N-Acetyl-L-glutamate. Acetyl-CoA + L-Glutamate <=> CoA + N-Acetyl-L-glutamate (R00259, EC 2.3.1.1). Catalysed by amino-acid N-acetyltransferase: SPAR_J01320; glutamate N-acetyltransferase / amino-acid N-acetyltransferase: SPAR_M01810.
2. N-Acetyl-L-glutamate => N-Acetyl-L-glutamate 5-phosphate. ATP + N-Acetyl-L-glutamate <=> ADP + N-Acetyl-L-glutamate 5-phosphate (R02649, EC 2.7.2.8). Catalysed by N-acetyl-gamma-glutamyl-phosphate reductase / acetylglutamate kinase: SPAR_E01440.
3. N-Acetyl-L-glutamate 5-phosphate => N-Acetyl-L-glutamate 5-semialdehyde. N-Acetyl-L-glutamate 5-semialdehyde + Orthophosphate + NADP+ <=> N-Acetyl-L-glutamate 5-phosphate + NADPH + H+ (R03443, EC 1.2.1.38). Catalysed by N-acetyl-gamma-glutamyl-phosphate reductase / acetylglutamate kinase: SPAR_E01440.
4. N-Acetyl-L-glutamate 5-semialdehyde => N-Acetylornithine. N-Acetylornithine + 2-Oxoglutarate <=> N-Acetyl-L-glutamate 5-semialdehyde + L-Glutamate (R02283, EC 2.6.1.11). Catalysed by acetylornithine aminotransferase: SPAR_O00180.
5. N-Acetylornithine <=> L-Ornithine. N-Acetylornithine + L-Glutamate <=> L-Ornithine + N-Acetyl-L-glutamate (R02282, EC 2.3.1.35). Catalysed by glutamate N-acetyltransferase / amino-acid N-acetyltransferase: SPAR_M01810.

## Arginine biosynthesis, ornithine => arginine (module M00844, complete in this genome)
1. Carbamoyl phosphate + L-Ornithine => L-Citrulline. Carbamoyl phosphate + L-Ornithine <=> Orthophosphate + L-Citrulline (R01398, EC 2.1.3.3). Catalysed by ornithine carbamoyltransferase: SPAR_J01180.
2. L-Citrulline + L-Aspartate => N-(L-Arginino)succinate. ATP + L-Citrulline + L-Aspartate <=> AMP + Diphosphate + N-(L-Arginino)succinate (R01954, EC 6.3.4.5). Catalysed by argininosuccinate synthase: SPAR_O00940.
3. N-(L-Arginino)succinate => L-Arginine + Fumarate. N-(L-Arginino)succinate <=> Fumarate + L-Arginine (R01086, EC 4.3.2.1). Catalysed by argininosuccinate lyase: SPAR_H00600.

## Ornithine-ammonia cycle (module M00978, partly present)
1. Ammonia => L-Glutamine. ATP + L-Glutamate + Ammonia <=> ADP + Orthophosphate + L-Glutamine (R00253, EC 6.3.1.2). Catalysed by glutamine synthetase: SPAR_P02970.
2. L-Glutamine => Carbamoyl phosphate. 2 ATP + L-Glutamine + HCO3- + H2O <=> 2 ADP + Orthophosphate + L-Glutamate + Carbamoyl phosphate (R00575, EC 6.3.5.5). Catalysed by carbamoyl-phosphate synthase large subunit: SPAR_J02880; carbamoyl-phosphate synthase small subunit: SPAR_O04130; carbamoyl-phosphate synthase / aspartate carbamoyltransferase: SPAR_J00800.
3. Carbamoyl phosphate => L-Citrulline. Reaction R01398 (SPAR_J01180), as in step 1 of module M00844.
4. L-Citrulline => N-(L-Arginino)succinate. Reaction R01954 (SPAR_O00940), as in step 2 of module M00844.
5. N-(L-Arginino)succinate => L-Arginine. Reaction R01086 (SPAR_H00600), as in step 3 of module M00844.
6. L-Arginine => CO2 + Ammonia. Reaction R13308. No gene is listed for this step.

## Further reactions
* L-Arginine => L-Ornithine + Urea. L-Arginine + H2O <=> L-Ornithine + Urea (R00551, EC 3.5.3.1). Catalysed by arginase: SPAR_P01590.
* L-Glutamate <=> Ammonia. L-Glutamate + NAD+ + H2O <=> 2-Oxoglutarate + Ammonia + NADH + H+ (R00243, EC 1.4.1.2). Catalysed by glutamate dehydrogenase: SPAR_D00310.
* L-Glutamate <=> Ammonia. L-Glutamate + NADP+ + H2O <=> 2-Oxoglutarate + Ammonia + NADPH + H+ (R00248, EC 1.4.1.4). Catalysed by glutamate dehydrogenase (NADP+): SPAR_A00050, SPAR_O04760.
* L-Glutamine => Ammonia. L-Glutamine + H2O <=> L-Glutamate + Ammonia (R00256, EC 6.3.5.5). Catalysed by carbamoyl-phosphate synthase large subunit: SPAR_J02880; carbamoyl-phosphate synthase small subunit: SPAR_O04130; carbamoyl-phosphate synthase / aspartate carbamoyltransferase: SPAR_J00800.
* Urea <=> Urea-1-carboxylate. ATP + Urea + HCO3- <=> ADP + Orthophosphate + Urea-1-carboxylate (R00774, EC 6.3.4.6). Catalysed by urea carboxylase / allophanate hydrolase: SPAR_B03070.
* Urea-1-carboxylate => CO2. Urea-1-carboxylate + H2O <=> 2 CO2 + 2 Ammonia (R00005, EC 3.5.1.54). Catalysed by urea carboxylase / allophanate hydrolase: SPAR_B03070.
* 2-Oxoglutarate => L-Glutamate. L-Alanine + 2-Oxoglutarate <=> Pyruvate + L-Glutamate (R00258, EC 2.6.1.2). Catalysed by alanine transaminase: SPAR_D03240, SPAR_L01420.
* 2-Oxoglutarate => L-Glutamate. L-Aspartate + 2-Oxoglutarate <=> Oxaloacetate + L-Glutamate (R00355, EC 2.6.1.1). Catalysed by aspartate aminotransferase, cytoplasmic: SPAR_L00840; aspartate aminotransferase, mitochondrial: SPAR_K01070.

## Modules complete in this genome
* Ornithine biosynthesis, glutamate => ornithine (M00028)
* Arginine biosynthesis, ornithine => arginine (M00844)
